Organism: Botrytis cinerea B05.10. Proteins placed by automatic annotation (unreviewed entries).

Sub-pathway: protoheme from protoporphyrin-IX
Step 1 of 1: protoporphyrin ferrochelatase (EC 4.98.1.1). Genes: Bchem15 (BCIN_06g03980, A0A384JK60)
  heme b + 2 H(+) = protoporphyrin IX + Fe(2+) [RHEA:22584]

Pathway: protoheme biosynthesis (porphyrin-containing compound metabolism) in Botrytis cinerea B05.10.
